Organism: Myroides phaeus. Proteins placed by automatic annotation (unreviewed entries).

Sub-pathway: UMP from uridine
Step 1 of 1: uridine/cytidine kinase (EC 2.7.1.48). Genes: SAMN05421818_13114 (A0A1G8GQZ4)
  cytidine + ATP = CMP + ADP + H(+) [RHEA:24674]
  uridine + ATP = UMP + ADP + H(+) [RHEA:16825]

Pathway: UMP biosynthesis via salvage pathway (pyrimidine metabolism) in Myroides phaeus.
